Glycolysis in Fundicoccus ignavus

Class: Carbohydrate degradation. Proteins placed by automatic annotation (unreviewed entries).

Sub-pathway: D-glyceraldehyde 3-phosphate and glycerone phosphate from D-glucose
Step 2 of 4: glucose-6-phosphate isomerase (EC 5.3.1.9). Genes: pgi (GIY09_05315, A0A6I2GF34)
  alpha-D-glucose 6-phosphate = beta-D-fructose 6-phosphate [RHEA:11816]
Step 3 of 4: 6-phosphofructokinase (EC 2.7.1.11). Genes: pfkA (GIY09_02845, A0A6I2GAP9), GIY09_08060 (A0A6I2GKM9)
  beta-D-fructose 6-phosphate + ATP = beta-D-fructose 1,6-bisphosphate + ADP + H(+) [RHEA:16109]

Sub-pathway: D-glyceraldehyde 3-phosphate from glycerone phosphate
Step 1 of 1: triose-phosphate isomerase (EC 5.3.1.1). Genes: tpiA (GIY09_04655, A0A6I2GNS6)
  D-glyceraldehyde 3-phosphate = dihydroxyacetone phosphate [RHEA:18585]

Sub-pathway: pyruvate from D-glyceraldehyde 3-phosphate
Step 2 of 5: phosphoglycerate kinase (EC 2.7.2.3). Genes: pgk (GIY09_04650, A0A6I2GER5)
  (2R)-3-phosphoglycerate + ATP = (2R)-3-phospho-glyceroyl phosphate + ADP [RHEA:14801]
Step 3 of 5: phosphoglycerate mutase (2,3-diphosphoglycerate-dependent) (EC 5.4.2.11); phosphoglycerate mutase (2,3-diphosphoglycerate-independent) (EC 5.4.2.12). Genes: gpmI (GIY09_04660, A0A6I2GD25)
  (2R)-2-phosphoglycerate = (2R)-3-phosphoglycerate [RHEA:15901]
Step 4 of 5: phosphopyruvate hydratase (EC 4.2.1.11). Genes: eno (GIY09_04665, A0A6I2GBL4)
  (2R)-2-phosphoglycerate = phosphoenolpyruvate + H2O [RHEA:10164]
Step 5 of 5: pyruvate kinase (EC 2.7.1.40). Genes: pyk (GIY09_02840, A0A6I2GC76), GIY09_02635 (A0A6I2GMN7)
  pyruvate + ATP = phosphoenolpyruvate + ADP + H(+) [RHEA:18157]
